Organism: Schrenkiella parvula
Source: MapMan bin assignment (PLAZA 5.0)

Genes assigned to this bin (1):
- Sp7g30850

MapMan bin: Lipid metabolism > glycerolipid biosynthesis > phosphatidylethanolamine > mitochondrial phosphatidylserine decarboxylation pathway > phosphatidylserine-transfer-dependent route > UPS2-Mdm35 phospholipid transfer complex > component Mdm35
Identifier: 5.2.4.3.1.1.2
Parent bin: Lipid metabolism > glycerolipid biosynthesis > phosphatidylethanolamine > mitochondrial phosphatidylserine decarboxylation pathway > phosphatidylserine-transfer-dependent route > UPS2-Mdm35 phospholipid transfer complex
